Organism: Rhodosalinus halophilus. Proteins placed by automatic annotation (unreviewed entries).

Sub-pathway: UDP from UMP (UMPK route)
Step 1 of 1: UMP kinase (EC 2.7.4.22). Genes: pyrH (DRV85_10625, A0A365U8V5)
  UMP + ATP = UDP + ADP [RHEA:24400]

Sub-pathway: CTP from UDP
Step 2 of 2: CTP synthase (glutamine hydrolyzing) (EC 6.3.4.2). Genes: pyrG (DRV85_02515, A0A365UD01)
  UTP + L-glutamine + ATP + H2O = CTP + L-glutamate + ADP + phosphate + 2 H(+) [RHEA:26426]
  L-glutamine + H2O = L-glutamate + NH4(+) [RHEA:15889]
  UTP + NH4(+) + ATP = CTP + ADP + phosphate + 2 H(+) [RHEA:16597]

Pathway: CTP biosynthesis via de novo pathway (pyrimidine metabolism) in Rhodosalinus halophilus.
